Glutamine biosynthesis in Filifactor alocis ATCC 35896

Genome GCF_000163895.2 (Clostridia); 3 of 6 orthologous groups present.

- GdhA, Glutamate dehydrogenase (COG0334; EC 1.4.1.2;EC 1.4.1.4): HMPREF0389_RS03275 (WP_014262301.1, 423 aa)
  L-glutamate + NAD(+) + H2O = 2-oxoglutarate + NH4(+) + NADH + H(+); L-glutamate + NADP(+) + H2O = 2-oxoglutarate + NH4(+) + NADPH + H(+)
- GlnA, Glutamine synthetase (COG0174; EC 6.3.1.2): HMPREF0389_RS00785 (WP_014261837.1, 639 aa)
  L-glutamate + NH4(+) + ATP = L-glutamine + ADP + phosphate + H(+)
- GltD, NADPH-dependent glutamate synthase small chain (COG0493; EC 1.4.1.13): HMPREF0389_RS02960 (WP_014262247.1, 465 aa)
  2 L-glutamate + NADP(+) = L-glutamine + 2-oxoglutarate + NADPH + H(+)
Not found in this genome: GltB1 (COG0067), GltB2 (COG0069), GltB3 (COG0070)
